Vitamin B6 metabolism in Luoshenia tenuis
Subsystem of 2763654.3 (emmamglass/ProbioticsAndWomensHealth), a genome-scale metabolic model of Luoshenia tenuis. It holds 12 reactions and 11 genes.
The model file names no subsystems; reactions are grouped by the subsystem or pathway that their identifiers have in BiGG, VMH, KEGG or MetaCyc, so a group may be only a fragment of its pathway.
The model names genes by KEGG entries, such as rru:Rru_A1059. These are probably homologs, not this organism's own genes.

- Pyridoxol + NADP <-> Pyridoxal + NADPH + H+ in the cytosol. PYRIDOXINE-4-DEHYDROGENASE-RXN (EC 1.1.1.65), encoded by rru:Rru_A1059 or rle:RL3415 or gma:AciX8_4547 or bur:Bcep18194_B2855.
- ATP + Pyridoxal <-> ADP + Pyridoxal phosphate + H+ in the cytosol. Rxnbwi-11.D (EC 2.7.1.35), encoded by eha:Ethha_2007.
- O2 + Pyridoxol -> H2O2 + Pyridoxal in the cytosol. Pyridoxine:oxygen oxidoreductase (deaminating) (EC 1.1.3.12, 1.4.3.5), encoded by abae:CL176_07285 or metz:METMT2_0748.
- PM + H2O + O2 -> NH3 + H2O2 + Pyridoxal in the cytosol. Pyridoxamine:oxygen oxidoreductase (deaminating) (EC 1.4.3.5), encoded by abae:CL176_07285 or metz:METMT2_0748.
- 4-(Phosphonooxy)-threonine + 2-Oxoglutarate <-> 2-Oxo-3-hydroxy-4-phosphobutanoate + L-Glutamate in the cytosol. O-Phospho-4-hydroxy-L-threonine:2-oxoglutarate aminotransferase (EC 2.6.1.52), encoded by cle:Clole_2082.
- H2O + 4-(Phosphonooxy)-threonine -> 4-Hydroxy-L-threonine + Phosphate in the cytosol. O-Phospho-4-hydroxy-L-threonine phospho-lyase (adding water) (EC 4.2.3.1), encoded by dku:Desku_2801.
- NAD + 4-(Phosphonooxy)-threonine <-> 2-Amino-3-oxo-4-phosphonooxybutyrate + NADH + H+ in the cytosol. NAD-dependent threonine 4-phosphate dehydrogenase (EC 1.1.1.262), encoded by rhj:HZY79_12550 or rhk:Kim5_PC00514.
- H+ + 2-Amino-3-oxo-4-phosphonooxybutyrate -> 3-Amino-2-oxopropyl phosphate + CO2 in the cytosol. rxn05116, encoded by rhj:HZY79_12550 or rhk:Kim5_PC00514.
- ATP + Pyridoxol <-> ADP + H+ + Pyridoxine phosphate in the cytosol. 2.7.1.35 (Plastidal) (EC 2.7.1.-), encoded by eha:Ethha_2007.
- Pyridoxine phosphate + O2 -> Pyridoxal phosphate + H2O2 in the cytosol. 1.4.3.5 (Plastidal), encoded by abae:CL176_07285 or metz:METMT2_0748.
- ATP + PM <-> ADP + H+ + Pyridoxamine phosphate in the cytosol. 2.7.1.35 (Plastidal), encoded by eha:Ethha_2007.
- Pyridoxamine phosphate + H2O + O2 -> NH3 + Pyridoxal phosphate + H2O2 in the cytosol. 1.4.3.5 (Plastidal), encoded by abae:CL176_07285 or metz:METMT2_0748.